A KEGG organism pathway
Organism: Lysinibacillus xylanilyticus (Prokaryotes > Bacteria > Bacilli > Lysinibacillus)
The steps and any description are KEGG's general ones. This genome's genes are matched to them by orthology.
Only part of this genome's gene assignments is listed here.

Reactions
- beta-D-Glucose <=> D-Glucono-1,5-lactone. beta-D-Glucose + NAD+ <=> D-Glucono-1,5-lactone + NADH + H+ (R01520, EC 1.1.1.47). Catalysed by glucose 1-dehydrogenase: gdh (ACQCPS_11780), gdh (ACQCPS_12665).
- beta-D-Glucose <=> D-Glucono-1,5-lactone. beta-D-Glucose + NADP+ <=> D-Glucono-1,5-lactone + NADPH + H+ (R01521, EC 1.1.1.47). Catalysed by glucose 1-dehydrogenase: gdh.

This pathway is Pentose phosphate pathway - Lysinibacillus xylanilyticus.
KEGG pathway lxn00030
Class: Metabolism > Carbohydrate metabolism
